Biotin biosynthesis in Tatumella morbirosei

Class: Cofactor biosynthesis. Proteins placed by automatic annotation (unreviewed entries).

Sub-pathway: 7,8-diaminononanoate from 8-amino-7-oxononanoate (SAM route)
Step 1 of 1: adenosylmethionine--8-amino-7-oxononanoate transaminase (EC 2.6.1.62). Genes: bioA (HA49_09405, A0A095TAC4)
  (8S)-8-amino-7-oxononanoate + S-adenosyl-L-methionine = S-adenosyl-4-methylsulfanyl-2-oxobutanoate + (7R,8S)-7,8-diammoniononanoate [RHEA:16861]

Sub-pathway: biotin from 7,8-diaminononanoate
Step 1 of 2: dethiobiotin synthase (EC 6.3.3.3). Genes: bioD (HA49_12745, A0A095UF49), bioD (HA49_09425, A0A095UG97)
  (7R,8S)-7,8-diammoniononanoate + CO2 + ATP = (4R,5S)-dethiobiotin + ADP + phosphate + 3 H(+) [RHEA:15805]
Step 2 of 2: biotin synthase (EC 2.8.1.6). Genes: bioB (HA49_09410, A0A095VFL8)
  (4R,5S)-dethiobiotin + (sulfur carrier)-SH + 2 reduced [2Fe-2S]-[ferredoxin] + 2 S-adenosyl-L-methionine = (sulfur carrier)-H + biotin + 2 5'-deoxyadenosine + 2 L-methionine + 2 oxidized [2Fe-2S]-[ferredoxin] [RHEA:22060]

Not placed at a step:
Member: enoyl-[acyl-carrier-protein] reductase (NADH) (EC 1.3.1.9). Genes: HA49_12975 (A0A095VEN2)
  a 2,3-saturated acyl-[ACP] + NAD(+) = a (2E)-enoyl-[ACP] + NADH + H(+) [RHEA:10240]
Member: malonyl-[acyl-carrier protein] O-methyltransferase (EC 2.1.1.197). Genes: bioC (HA49_09420, A0A095T9Q8)
  malonyl-[ACP] + S-adenosyl-L-methionine = malonyl-[ACP] methyl ester + S-adenosyl-L-homocysteine [RHEA:17105]
Member: 8-amino-7-oxononanoate synthase (EC 2.3.1.47). Genes: bioF (HA49_09415, A0A095T9A9)
  6-carboxyhexanoyl-[ACP] + L-alanine + H(+) = (8S)-8-amino-7-oxononanoate + holo-[ACP] + CO2 [RHEA:42288]
Member: pimeloyl-[acyl-carrier protein] methyl ester esterase (EC 3.1.1.85). Genes: bioH (HA49_02745, A0A095TRM7)
  6-carboxyhexanoyl-[ACP] methyl ester + H2O = 6-carboxyhexanoyl-[ACP] + methanol + H(+) [RHEA:42700]
